One subsystem of Gut microbiome atlas model msp_1700, a genome-scale metabolic model of unclassified Erysipelatoclostridium (metagenomic species pangenome msp_1700): 3 reactions.
The model file names no subsystems; reactions are grouped by the subsystem or pathway that their identifiers have in BiGG, VMH, KEGG or MetaCyc, so a group may be only a fragment of its pathway.

- ATP + 5-Fluorouridine ⇌ ADP + 5-Fluorouridine monophosphate in the cytosol. ATP:5-fluorouridine 5'-phosphotransferase (EC 2.7.1.48), no gene assigned.
- ATP + Floxuridine → ADP + 5-Fluorodeoxyuridine monophosphate in the cytosol. ATP:5-fluorodeoxyuridine 5'-phosphotransferase (EC 2.7.1.21), no gene assigned.
- H2O + NAD + 6-Thioinosine 5'-monophosphate ⇌ NADH + H+ + 6-Thioxanthine 5'-monophosphate in the cytosol. 6-thioinosine 5'-monophosphate:NAD+ oxidoreductase (EC 1.1.1.205), no gene assigned.

Subsystem: Drug metabolism - other enzymes